# Protein homeostasis > ubiquitin-proteasome system > ubiquitin-fold protein conjugation > Cullin-based ubiquitylation complexes > CUL4-DDB1 E3 ubiquitin ligase complexes > substrate adaptor activities > substrate adaptor (OZS3)

Organism: Salvia bowleyana
Source: MapMan bin assignment (PLAZA 5.0)

Genes assigned to this bin (1):
- SalBow4G1671

Identifier: 19.2.2.8.3.4.1
Parent bin: Protein homeostasis > ubiquitin-proteasome system > ubiquitin-fold protein conjugation > Cullin-based ubiquitylation complexes > CUL4-DDB1 E3 ubiquitin ligase complexes > substrate adaptor activities
